Organism: Spirodela polyrhiza
Source: MapMan bin assignment (MapMan store resource 545)

Genes assigned to this bin (1):
- spipo29g0017800

MapMan bin: Protein homeostasis > ubiquitin-proteasome system > membrane-associated protein degradation > ER-associated protein degradation (ERAD) > HRD1 E3 ubiquitin ligase complex > adaptor protein component HRD3
Identifier: 19.2.4.2.1.3
Parent bin: Protein homeostasis > ubiquitin-proteasome system > membrane-associated protein degradation > ER-associated protein degradation (ERAD) > HRD1 E3 ubiquitin ligase complex
